Cytoskeleton organisation > microtubular network > microtubule dynamics
Vaccinium macrocarpon, MapMan bin assignment (PLAZA 5.0)

Identifier: 20.1.5
Parent bin: Cytoskeleton organisation > microtubular network
Child terms with annotated genes: Cytoskeleton organisation > microtubular network > microtubule dynamics > microtubule (MT) plus-end-tracking (9); Cytoskeleton organisation > microtubular network > microtubule dynamics > microtubule-stabilizing factor (WDL) (9); Cytoskeleton organisation > microtubular network > microtubule dynamics > microtubule growth pause state regulator (SPR2) (1); Cytoskeleton organisation > microtubular network > microtubule dynamics > cortical microtubule organisation (10)

Cytoskeleton organisation > microtubular network > microtubule dynamics > microtubule (MT) plus-end-tracking (9):
vmacro05256, vmacro07090, vmacro10432, vmacro11401, vmacro17557, vmacro17975, vmacro18141, vmacro20061, vmacro20930

Cytoskeleton organisation > microtubular network > microtubule dynamics > microtubule-stabilizing factor (WDL) (9):
vmacro05178, vmacro13817, vmacro22660, vmacro11172, vmacro05910, vmacro08415, vmacro16149, vmacro18310, vmacro07492

Cytoskeleton organisation > microtubular network > microtubule dynamics > microtubule growth pause state regulator (SPR2) (1):
vmacro09734

Cytoskeleton organisation > microtubular network > microtubule dynamics > cortical microtubule organisation (10):
- vmacro00615
- vmacro00678
- vmacro01965
- vmacro03937
- vmacro12533
- vmacro12770
- vmacro15062
- vmacro16252
- vmacro18674
- vmacro20673
